L-glutamate biosynthesis via GLT pathway in Fonsecaea erecta

Class: Amino-acid biosynthesis. Proteins placed by automatic annotation (unreviewed entries).

Sub-pathway: L-glutamate from 2-oxoglutarate and L-glutamine (NAD(+) route)
Step 1 of 1: glutamate synthase (NADH) (EC 1.4.1.14). Genes: AYL99_03722 (A0A178ZNY5)
  2 L-glutamate + NAD(+) = L-glutamine + 2-oxoglutarate + NADH + H(+) [RHEA:13753]
